Phosphatidylcholine biosynthesis in Ooceraea biroi

Class: Phospholipid metabolism. Proteins placed by automatic annotation (unreviewed entries).

Other members. Genes: X777_16140 (A0A026WV93)
